Lipid metabolism > fatty acid biosynthesis > acetyl-CoA carboxylation > polymeric acetyl-CoA carboxylase complex > carboxyltransferase subunit alpha
Arabidopsis thaliana, MapMan bin assignment (PLAZA 5.0)

Identifier: 5.1.3.2.1
Parent bin: Lipid metabolism > fatty acid biosynthesis > acetyl-CoA carboxylation > polymeric acetyl-CoA carboxylase complex

Genes assigned to this bin (1):
- CAC3 (acetyl Co-enzyme a carboxylase carboxyltransferase alpha subunit)
